Organism: Mus musculus (translated from human by orthology)
Evidence: text mining, prediction, high-throughput screens or automatic expansion of pathway diagrams; not curated as such by hand

Text-mined or predicted regulation:
1. Mapk8 acts on [this gene product] [NetworKIN; PMID 17570479]
2. Prkca acts on [this gene product] [BEL-Large-Corpus; PMID 15051732]
3. Hif1a (Hypoxia-inducible factor 1-alpha) induces transcription of [this gene product] [GEREDB; PMID 12815367]
4. Transcription factors without a cited paper, each regulates transcription of [this gene product]: Atf4, Cebpg, Etv1, Foxp2, Klf1, Klf13, Klf5, Mnt, Nr1h2, Nr5a2, Prox1, Rfx5, Smad1, Sox9, Tcf7l2, Zc3h8, Zfx, Zhx1 [ReMap, DoRothEA confidence D]; Batf, Ep300 [ENCODE-distal]; Cebpa, Ctcf, E2f1, E2f4, Ets1, Fos, Foxa1, Gata2, Gata3, Prdm14, Tfap2c [PAZAR, DoRothEA confidence D]; Spi1 [ARACNe-GTEx, PAZAR, DoRothEA confidence D]; Stat1 [PAZAR, ReMap, DoRothEA confidence B]

Target: S100a11
Identifier: P50543
Protein name: Protein S100-A11